Organism: Vagococcus penaei. Proteins placed by automatic annotation (unreviewed entries).

Sub-pathway: L-homoserine from L-aspartate
Step 1 of 3: aspartate kinase (EC 2.7.2.4). Genes: BW732_09150 (A0A1Q2D7I0)
  L-aspartate + ATP = 4-phospho-L-aspartate + ADP [RHEA:23776]
Step 2 of 3: aspartate-semialdehyde dehydrogenase (EC 1.2.1.11). Genes: asd (BW732_04165, A0A1Q2D5E0)
  L-aspartate 4-semialdehyde + phosphate + NADP(+) = 4-phospho-L-aspartate + NADPH + H(+) [RHEA:24284]
Step 3 of 3: homoserine dehydrogenase (EC 1.1.1.3). Genes: BW732_01215 (A0A1Q2D3M8)
  L-homoserine + NADP(+) = L-aspartate 4-semialdehyde + NADPH + H(+) [RHEA:15761]

Pathway: L-methionine biosynthesis via de novo pathway (amino-acid biosynthesis) in Vagococcus penaei.
